Malonyl-CoA biosynthesis in Xylaria hypoxylon

Class: Lipid metabolism. Proteins placed by automatic annotation (unreviewed entries).

Sub-pathway: malonyl-CoA from acetyl-CoA
Step 1 of 1: biotin carboxylase (EC 6.3.4.14); acetyl-CoA carboxylase (EC 6.4.1.2). Genes: E0Z10_g5204 (A0A4Z0YWL6)
  N(6)-biotinyl-L-lysyl-[protein] + hydrogencarbonate + ATP = N(6)-carboxybiotinyl-L-lysyl-[protein] + ADP + phosphate + H(+) [RHEA:13501]
  hydrogencarbonate + acetyl-CoA + ATP = malonyl-CoA + ADP + phosphate + H(+) [RHEA:11308]
